DTDP-L-rhamnose biosynthesis in Rhodoluna lacicola

Class: Carbohydrate biosynthesis. Proteins placed by automatic annotation (unreviewed entries).

Other members. Genes: Rhola_00000180 (A0A060JKP0), Rhola_00013390 (A0A060JNH9)
